Drug metabolism - other enzymes in bacterium OL-1 (metagenomic species pangenome msp_0662)
Subsystem of Gut microbiome atlas model msp_0662, a genome-scale metabolic model of bacterium OL-1 (metagenomic species pangenome msp_0662). It holds 11 reactions.
The model file names no subsystems; reactions are grouped by the subsystem or pathway that their identifiers have in BiGG, VMH, KEGG or MetaCyc, so a group may be only a fragment of its pathway.

reaction | equation | compartment | EC | gene rule | PMID
rxn11749: 5'-deoxy-5-fluorocytidine aminohydrolase | NH3 + Doxifluridine => H2O + H+ + 5'-Deoxy-5-fluorocytidine | cytosol | 3.5.4.5 | - | -
rxn11755: 5,6-dihydro-5-fluorouracil amidohydrolase | H2O + 5-Fluorodihydrouracil => H+ + 2-Fluoro-3-ureidopropionic acid | cytosol | 3.5.2.2 | - | -
rxn11759: 5-fluorouridine monophosphate:diphosphate | PRPP + 5-FU => PPi + 5-Fluorouridine monophosphate | cytosol | 2.4.2.10 | - | -
rxn11760: ATP:5-fluorouridine 5'-phosphotransferase | ATP + 5-Fluorouridine <=> ADP + 5-Fluorouridine monophosphate | cytosol | 2.7.1.48 | - | -
rxn11761: ATP:5-fluorodeoxyuridine 5'-phosphotransferase | ATP + Floxuridine => ADP + 5-Fluorodeoxyuridine monophosphate | cytosol | 2.7.1.21 | - | -
rxn11765: 6-thioinosine 5'-monophosphate:diphosphate | PRPP + Mercaptopurine <=> PPi + 6-Thioinosine 5'-monophosphate | cytosol | 2.4.2.8 | - | -
rxn11768: 6-thioinosine 5'-monophosphate:NAD+ oxidoreductase | H2O + NAD + 6-Thioinosine 5'-monophosphate <=> NADH + H+ + 6-Thioxanthine 5'-monophosphate | cytosol | 1.1.1.205 | - | -
rxn11766: 6-methylthiopurine 5'-monophosphate ribonucleotide:diphosphate | PRPP + 6-Methylmercaptopurine => PPi + 6-Methylthioinosine-5'-monophosphate | cytosol | 2.4.2.8 | - | -
rxn11773: 6-thioguanosine monophosphate:diphosphate | PRPP + Thioguanine <=> PPi + 6-Thioguanosine monophosphate | cytosol | 2.4.2.8 | - | -
rxn11772: 6-thioxanthine 5'-monophosphate:L-glutamine amido-ligase | PPi + AMP + L-Glutamate + H+ + 6-Thioguanosine monophosphate => H2O + ATP + L-Glutamine + 6-Thioxanthine 5'-monophosphate | cytosol | 6.3.5.2 | - | -
rxn11788: SN38 glucuronide glucuronosohydrolase | H2O + SN-38G => Glucuronate + SN-38 | cytosol | 3.2.1.31 | - | -